Organism: Neoaquamicrobium microcysteis. Proteins placed by automatic annotation (unreviewed entries).

Sub-pathway: protein N(6)-(lipoyl)lysine from octanoyl-[acyl-carrier-protein]
Step 1 of 2: lipoyl(octanoyl) transferase (EC 2.3.1.181). Genes: lipB (FY036_16950, A0A5D4GV05)
  octanoyl-[ACP] + L-lysyl-[protein] = N(6)-octanoyl-L-lysyl-[protein] + holo-[ACP] + H(+) [RHEA:17665]
Step 2 of 2: lipoyl synthase (EC 2.8.1.8). Genes: lipA (FY036_17075, A0A5D4GQU8)
  [[Fe-S] cluster scaffold protein carrying a second [4Fe-4S](2+) cluster] + N(6)-octanoyl-L-lysyl-[protein] + 2 oxidized [2Fe-2S]-[ferredoxin] + 2 S-adenosyl-L-methionine + 4 H(+) = [[Fe-S] cluster scaffold protein] + N(6)-[(R)-dihydrolipoyl]-L-lysyl-[protein] + 4 Fe(3+) + 2 hydrogen sulfide + 2 5'-deoxyadenosine + 2 L-methionine + 2 reduced [2Fe-2S]-[ferredoxin] [RHEA:16585]

Pathway: protein lipoylation via endogenous pathway (protein modification) in Neoaquamicrobium microcysteis.
